Pentose phosphate pathway - Geitlerinema sp. PCC 7407
KEGG pathway gei00030
Organism: Geitlerinema sp. PCC 7407 (Prokaryotes > Bacteria > Cyanobacteriota > Geitlerinema)
The steps and any description are KEGG's general ones. This genome's genes are matched to them by orthology.
Only part of this genome's gene assignments is listed here.
Class: Metabolism > Carbohydrate metabolism

The pentose phosphate pathway is a process of glucose turnover that produces NADPH as reducing equivalents and pentoses as essential parts of nucleotides. There are two different phases in the pathway. One is irreversible oxidative phase in which glucose-6P is converted to ribulose-5P by oxidative decarboxylation, and NADPH is generated. The other is reversible non-oxidative phase in which phosphorylated sugars are interconverted to generate xylulose-5P, ribulose-5P, and ribose-5P. Phosphoribosyl pyrophosphate (PRPP) formed from ribose-5P is an activated compound used in the biosynthesis of histidine and purine/pyrimidine nucleotides. This pathway map also shows the Entner-Doudoroff pathway where 6-P-gluconate is dehydrated and then cleaved into pyruvate and glyceraldehyde-3P.

Pentose phosphate pathway, non-oxidative phase, fructose-6P => ribose-5P (module M00007, complete in this genome):
1) D-Fructose 6-phosphate + D-Glyceraldehyde 3-phosphate <=> D-Erythrose 4-phosphate + D-Xylulose 5-phosphate (R01067, EC 2.2.1.1). Catalysed by transketolase: GEI7407_2976.
2) D-Erythrose 4-phosphate + D-Fructose 6-phosphate <=> Sedoheptulose 7-phosphate + D-Glyceraldehyde 3-phosphate. Sedoheptulose 7-phosphate + D-Glyceraldehyde 3-phosphate <=> D-Erythrose 4-phosphate + D-Fructose 6-phosphate (R08575, EC 2.2.1.2). Catalysed by transaldolase: GEI7407_0477, GEI7407_0729.
3) Sedoheptulose 7-phosphate + D-Glyceraldehyde 3-phosphate <=> D-Ribose 5-phosphate + D-Xylulose 5-phosphate (R01641, EC 2.2.1.1). Catalysed by transketolase: GEI7407_2976.
4) D-Xylulose 5-phosphate <=> D-Ribulose 5-phosphate. D-Ribulose 5-phosphate <=> D-Xylulose 5-phosphate (R01529, EC 5.1.3.1). Catalysed by ribulose-phosphate 3-epimerase: GEI7407_1295.
5) D-Ribulose 5-phosphate <=> D-Ribose 5-phosphate. D-Ribose 5-phosphate <=> D-Ribulose 5-phosphate (R01056, EC 5.3.1.6). Catalysed by ribose 5-phosphate isomerase A: GEI7407_3136.

Pentose phosphate pathway (Pentose phosphate cycle) (module M00004, partly present):
1) beta-D-Glucose 6-phosphate => D-Glucono-1,5-lactone 6-phosphate. Reaction R02736 or R10907.
2) D-Glucono-1,5-lactone 6-phosphate => 6-Phospho-D-gluconate. Reaction R02035.
3) 6-Phospho-D-gluconate => D-Ribulose 5-phosphate. 6-Phospho-D-gluconate + NADP+ <=> D-Ribulose 5-phosphate + CO2 + NADPH + H+ (R01528, EC 1.1.1.44). Catalysed by 6-phosphogluconate dehydrogenase: GEI7407_2866. Alternatively: 6-Phospho-D-gluconate + NAD+ <=> D-Ribulose 5-phosphate + CO2 + NADH + H+ (R10221, EC 1.1.1.343). Catalysed by 6-phosphogluconate dehydrogenase: GEI7407_2866.
4) D-Ribulose 5-phosphate <=> D-Xylulose 5-phosphate. Reaction R01529 (GEI7407_1295), as in step 4 of module M00007.
5) From the product of step 3: D-Ribulose 5-phosphate <=> D-Ribose 5-phosphate. Reaction R01056 (GEI7407_3136), as in step 5 of module M00007.
6) D-Ribose 5-phosphate + D-Xylulose 5-phosphate <=> Sedoheptulose 7-phosphate + D-Glyceraldehyde 3-phosphate. Reaction R01641 (GEI7407_2976), as in step 3 of module M00007.
7) Sedoheptulose 7-phosphate + D-Glyceraldehyde 3-phosphate <=> D-Erythrose 4-phosphate + D-Fructose 6-phosphate. Reaction R08575 (GEI7407_0477, GEI7407_0729), as in step 2 of module M00007.
8) D-Erythrose 4-phosphate + D-Xylulose 5-phosphate <=> D-Fructose 6-phosphate + D-Glyceraldehyde 3-phosphate. Reaction R01067 (GEI7407_2976), as in step 1 of module M00007.
9) D-Fructose 6-phosphate <=> alpha-D-Glucose 6-phosphate. Reaction R13199.
10) alpha-D-Glucose 6-phosphate <=> beta-D-Glucose 6-phosphate. Reaction R02739.

Formaldehyde assimilation, ribulose monophosphate pathway (module M00345, partly present):
1) D-Ribulose 5-phosphate + Formaldehyde <=> D-arabino-Hex-3-ulose 6-phosphate. Reaction R05338.
2) D-arabino-Hex-3-ulose 6-phosphate <=> D-Fructose 6-phosphate. Reaction R05339.
3) D-Fructose 6-phosphate => D-Fructose 1,6-bisphosphate. ATP + D-Fructose 6-phosphate <=> ADP + D-Fructose 1,6-bisphosphate (R00756, EC 2.7.1.11). Catalysed by ATP-dependent phosphofructokinase / diphosphate-dependent phosphofructokinase: GEI7407_2097.
4) D-Fructose 1,6-bisphosphate <=> D-Glyceraldehyde 3-phosphate. D-Fructose 1,6-bisphosphate <=> Glycerone phosphate + D-Glyceraldehyde 3-phosphate (R01068, EC 4.1.2.13). Catalysed by fructose-bisphosphate aldolase, class II: GEI7407_1229.

Further reactions:
- 2-Dehydro-3-deoxy-6-phospho-D-gluconate <=> D-Glyceraldehyde 3-phosphate + Pyruvate (R05605, EC 4.1.2.14). Catalysed by 2-dehydro-3-deoxyphosphogluconate aldolase / (4S)-4-hydroxy-2-oxoglutarate aldolase: GEI7407_3016.
- D-Xylulose 5-phosphate => D-Glyceraldehyde 3-phosphate. D-Xylulose 5-phosphate + Orthophosphate <=> Acetyl phosphate + D-Glyceraldehyde 3-phosphate + H2O (R01621, EC 4.1.2.9). Catalysed by xylulose-5-phosphate/fructose-6-phosphate phosphoketolase: GEI7407_0476.
- D-Fructose 6-phosphate <=> D-Fructose 1,6-bisphosphate. Diphosphate + D-Fructose 6-phosphate <=> Orthophosphate + D-Fructose 1,6-bisphosphate (R00764, EC 2.7.1.90). Catalysed by ATP-dependent phosphofructokinase / diphosphate-dependent phosphofructokinase: GEI7407_2097.
- D-Fructose 1,6-bisphosphate => D-Fructose 6-phosphate. D-Fructose 1,6-bisphosphate + H2O <=> D-Fructose 6-phosphate + Orthophosphate (R00762, EC 3.1.3.11). Catalysed by fructose-1,6-bisphosphatase I: GEI7407_0728; fructose-1,6-bisphosphatase II / sedoheptulose-1,7-bisphosphatase: GEI7407_1319.

Modules complete in this genome:
- Pentose phosphate pathway, non-oxidative phase, fructose-6P => ribose-5P (M00007)
